# RNA processing > RNA 3'-end processing > mRNA polyadenylation > poly(A) RNA polymerase activity > poly(A) RNA polymerase regulatory protein

Organism: Acer truncatum
Source: MapMan bin assignment (PLAZA 5.0)

Genes assigned to this bin (3):
- Atru.chr6.1972
- Atru.chr3.1368
- Atru.chr6.1177

Identifier: 16.3.1.1.2
Parent bin: RNA processing > RNA 3'-end processing > mRNA polyadenylation > poly(A) RNA polymerase activity
